A pathway in Gallus gallus.

Steps of the pathway:
- EDN1 -> (EDNRB, EDNRA)
- (EDNRB, EDNRA) -> PLA2G4A (dashed line)
- Cell Membrane Phospholipids -> Arachidonic Acid (catalysed by PLA2G4A; inhibited by (ANXA5, ANXA8, ANXA4, ANXA3, ANXA1, ANXA6, ANXA2), SCGB1A1)
- Arachidonic Acid + Cortisol -> Prostaglandin H2 (promoted by (PTGS2, PTGS1))
- Prostaglandin H2 -> PGI2 (promoted by (PTGIS, PTGDS, TBXAS1, HPGDS, PTGES, AKR1B, AKR1B10, CBR3))
- Prostaglandin H2 -> TXA2 (promoted by (PTGIS, PTGDS, TBXAS1, HPGDS, PTGES, AKR1B, AKR1B10, CBR3))
- Prostaglandin H2 -> PGE2 (promoted by (PTGIS, PTGDS, TBXAS1, HPGDS, PTGES, AKR1B, AKR1B10, CBR3))
- Prostaglandin H2 -> PGF2a (promoted by (PTGIS, PTGDS, TBXAS1, HPGDS, PTGES, AKR1B, AKR1B10, CBR3))
- Prostaglandin H2 -> PGD2 (promoted by (PTGIS, PTGDS, TBXAS1, HPGDS, PTGES, AKR1B, AKR1B10, CBR3))
- PGI2 -> Inactive Metabolites (promoted by HPGD)
- TXA2 -> Inactive Metabolites (promoted by HPGD)
- PGE2 -> HSD11B1 (dashed line)
- PGE2 -> Inactive Metabolites (promoted by HPGD)
- HSD11B1 -> Cortisol
- PGF2a + Calcium -> HSD11B1 (dashed line)
- PGF2a -> Inactive Metabolites (promoted by HPGD)
- S100A10 -> (ANXA5, ANXA8, ANXA4, ANXA3, ANXA1, ANXA6, ANXA2)
- (ANXA5, ANXA8, ANXA4, ANXA3, ANXA1, ANXA6, ANXA2) -> prolactin release (dashed line)
- (ANXA5, ANXA8, ANXA4, ANXA3, ANXA1, ANXA6, ANXA2) -> S100A6
- prolactin release -> prl
- S100A6 -> prolactin release
- PGD2 -> PTGDR
- PGE2 -> PTGER1
- PGE2 -> PTGER2
- PGE2 -> PTGER3
- PGE2 -> PTGER4
- (PTGER4, PTGFR, PTGER2, PTGER1, PTGDR, PTGIR, PTGER3, TBXA2R) -> [Gq signaling pathway]
- (MITF, PPARG, PPARGC1A, PPARGC1B, SOX9) -> (PTGIS, PTGDS, TBXAS1, HPGDS, PTGES, AKR1B, AKR1B10, CBR3)
- PGF2a -> PTGFR
- PTGFRN -| PTGFR
- PGI2 -> PTGIR
- TXA2 -> TBXA2R
- CYP11A1 -> Progesterone
- Progesterone -> HPGD
- Progesterone => 20-dihydroprogesterone (catalysed by AKR1B10)
- Cortisol -| HPGD (dashed line)
- Cortisol -> Cortisone + HSD11B2
- Cortisone -> Cortisol (promoted by HSD11B1)

Also drawn, without a connecting line: ABCC4

Gene products (38): CYP11A1, ANXA5, EDNRB, PTGER4, S100A10, S100A6, PTGFR, PTGER2, HPGD, PTGS2, PRL, ANXA8, PLA2G4A, ANXA4, PTGDS, EDN1, HSD11B1, ANXA1, PTGDR, HSD11B2, PTGS1, ANXA6, EDNRA, TBXAS1, PTGER3, ANXA2, ABCC4, HPGDS, MITF, PTGES, PPARG, PPARGC1A, PPARGC1B, SOX9, AKR1B10, CBR3, TBXA2R, PTGFRN

Small molecules: Cortisone, PGF2a, Calcium, Arachidonic Acid, Cortisol, PGE2, PGI2, Cell Membrane Phospholipids, TXA2, Prostaglandin H2, Progesterone, PGD2, 20-dihydroprogesterone

Pathway name: Prostaglandin synthesis and regulation
Gallus gallus pathway, WikiPathways WP98
This pathway was inferred from Homo sapiens pathway WP98.gpml (WP98_r138847) with a 85.0% conversion rate.
Classified as: prostaglandin biosynthetic pathway; classic metabolic pathway; prostaglandin metabolic pathway

A prostaglandin is any member of a group of lipid compounds that are derived enzymatically from fatty acids and have important functions in the animal body. Every prostaglandin contains 20 carbon atoms, including a 5-carbon ring. They are mediators and have a variety of strong physiological effects, such as regulating the contraction and relaxation of smooth muscle tissue.[1] Prostaglandins are not hormones, but autocrine or paracrine, which are locally acting messenger molecules. They differ from hormones in that they are not produced at a discrete site but in many places throughout the human body. Also, their target cells are present in the immediate vicinity of the site of their secretion (of which there are many).
The prostaglandins, together with the thromboxanes and prostacyclins, form the prostanoid class of fatty acid derivatives, a subclass of eicosanoids.
Adapted from Gross, G et al. 2000, Society for Gynecologic Investigation; 7:88-95.

Description adapted from Wikipedia.

Proteins on this pathway have targeted assays available via the CPTAC Assay Portal.

Linked pathways: Gq signaling pathway
Diagram labels: Cytoplasm; PG Synthases; Regulation of PG synthases
Notes on components:
- S100A10: PMID: 12962548 relationship with Annexin 2
- SCGB1A1: PMID: 7615804, PMID: 3292559
- EDN1: PMID: 1474344
Literature for components:
- ABCC4: PMID 12835412
- HPGDS: PMID 11672424
- MITF: PMID 15375155
- PPARG: PMID 23568971
- PPARGC1A: PMID 23568971
- PPARGC1B: PMID 23568971
- SOX9: PMID 17277314
- AKR1B: PMID 20943776
- AKR1B10: PMID 9792917
- AKR1B10: PMID 22014308
- AKR1B10: PMID 18508192
- PTGFRN: PMID 11087758
References:
- Wang S et al. (2008) AKR1C2 and AKR1C3 mediated prostaglandin D2 metabolism augments the PI3K/Akt proliferative signaling pathway in human prostate cancer cells. Mol Cell Endocrinol. PMID 18508192
- Bresson E et al. (2011) The human aldose reductase AKR1B1 qualifies as the primary prostaglandin F synthase in the endometrium. J Clin Endocrinol Metab. PMID 20943776
- Jowsey IR et al. (2001) Mammalian class Sigma glutathione S-transferases: catalytic properties and tissue-specific expression of human and rat GSH-dependent prostaglandin D2 synthases. Biochem J. PMID 11672424
- Wilhelm D et al. (2007) SOX9 regulates prostaglandin D synthase gene transcription in vivo to ensure testis development. J Biol Chem. PMID 17277314
- Gross G et al. (2000) Gene knockout mice in the study of parturition. J Soc Gynecol Investig. PMID 10785607
- Seo KS et al. (2011) Expression of aldo-keto reductase family 1 member C1 (AKR1C1) gene in porcine ovary and uterine endometrium during the estrous cycle and pregnancy. Reprod Biol Endocrinol. PMID 22014308
- Reid G et al. (2003) The human multidrug resistance protein MRP4 functions as a prostaglandin efflux transporter and is inhibited by nonsteroidal antiinflammatory drugs. Proc Natl Acad Sci U S A. PMID 12835412
- Bogacka I et al. (2013) In vitro effect of peroxisome proliferator activated receptor (PPAR) ligands on prostaglandin E2 synthesis and secretion by porcine endometrium during the estrous cycle and early pregnancy. J Physiol Pharmacol. PMID 23568971
- Morii E et al. (2004) MITF is necessary for generation of prostaglandin D2 in mouse mast cells. J Biol Chem. PMID 15375155
- Matsuura K et al. (1998) Identification of a principal mRNA species for human 3alpha-hydroxysteroid dehydrogenase isoform (AKR1C3) that exhibits high prostaglandin D2 11-ketoreductase activity. J Biochem. PMID 9792917
- Stipp CS et al. (2001) FPRP, a major, highly stoichiometric, highly specific CD81- and CD9-associated protein. J Biol Chem. PMID 11087758